# Fluorobenzoate degradation - Acidihalobacter aeolianus
KEGG pathway aaeo00364
Organism: Acidihalobacter aeolianus (Prokaryotes > Bacteria > other Gammaproteobacteria > Acidihalobacter)
The steps and any description are KEGG's general ones. This genome's genes are matched to them by orthology.
Class: Metabolism > Xenobiotics biodegradation and metabolism

[Reactions]
* 5-Fluoromuconolactone => 2-Maleylacetate. 5-Fluoromuconolactone + H2O <=> 2-Maleylacetate + Hydrofluoric acid (R08120, EC 3.1.1.45). Catalysed by carboxymethylenebutenolidase: BJI67_03265, BJI67_08875.
* 4-Fluoromuconolactone => 2-Maleylacetate. 4-Fluoromuconolactone + H2O <=> 2-Maleylacetate + Hydrofluoric acid (R08121, EC 3.1.1.45). Catalysed by carboxymethylenebutenolidase: BJI67_03265, BJI67_08875.
